One subsystem of Hydrogenophaga_aromaticivorans_glc_nh3 (FreilichLab/Supplementary_methanogenesis), a genome-scale metabolic model of Hydrogenophaga aromaticivorans: 3 reactions and 10 genes.
The model file names no subsystems; reactions are grouped by the subsystem or pathway that their identifiers have in BiGG, VMH, KEGG or MetaCyc, so a group may be only a fragment of its pathway.

1. Glycerol:NAD+ oxidoreductase, EC 1.1.1.-, 1.1.1.1, 1.1.1.21
   NAD + Glycerol <-> H+ + NADH + D-Glyceraldehyde  (cytosol_0)
   Genes: fig_6666666_941697_peg_2404 or fig_6666666_941697_peg_2941 or fig_6666666_941697_peg_1059

2. D-Glyceraldehyde:NAD+ oxidoreductase, EC 1.2.1.3
   NAD + H2O + D-Glyceraldehyde -> 2 H+ + NADH + Glycerate  (cytosol_0)
   Genes: fig_6666666_941697_peg_3192 or fig_6666666_941697_peg_4239 or fig_6666666_941697_peg_4527 or fig_6666666_941697_peg_4224 or fig_6666666_941697_peg_4363 or fig_6666666_941697_peg_5499

3. ATP:glycerol 3-phosphotransferase, EC 2.7.1.30
   Glycerol + ATP <-> Glycerol-3-phosphate + ADP  (cytosol_0)
   Genes: fig_6666666_941697_peg_3941

Genes: fig_6666666_941697_peg_2404, fig_6666666_941697_peg_2941, fig_6666666_941697_peg_1059, fig_6666666_941697_peg_3941, fig_6666666_941697_peg_3192, fig_6666666_941697_peg_4239, fig_6666666_941697_peg_4527, fig_6666666_941697_peg_4224, fig_6666666_941697_peg_4363, fig_6666666_941697_peg_5499

Subsystem: Glycerolipid metabolism